Organism: Triticum turgidum
Source: MapMan bin assignment (PLAZA 5.0)

Genes assigned to this bin (4):
TRITD6Av1G147540, TRITD7Bv1G021730, TRITD7Av1G048010, TRITD6Bv1G131800

MapMan bin: Solute transport > carrier-mediated transport > DMT superfamily > NST-TPT group > nucleotide sugar transporter (UTR7)
Identifier: 24.2.1.1.8
Parent bin: Solute transport > carrier-mediated transport > DMT superfamily > NST-TPT group
